Organism: Fragaria vesca
Source: MapMan bin assignment (PLAZA 5.0)

Genes assigned to this bin (1):
- FvH4_2g33160

MapMan bin: Phytohormone action > strigolactone > perception and signal transduction > receptor protein (D14)
Identifier: 11.9.2.1
Parent bin: Phytohormone action > strigolactone > perception and signal transduction
